# Enterococcus faecalis TH4125

Carbohydrate-active enzymes of this genome, by CAZy family (locus or protein name [GenBank protein]).
Taxonomy ID: 1351
Lineage: cellular organisms; Bacteria; Bacillati; Bacillota; Bacilli; Lactobacillales; Enterococcaceae; Enterococcus
Glycoside Hydrolases (GH) in 47 proteins; GlycosylTransferases (GT) in 25 proteins; Polysaccharide Lyases (PL) in 2 proteins; Carbohydrate Esterases (CE) in 5 proteins; Auxiliary Activitys (AA) in 2 proteins; Carbohydrate-Binding Modules (CBM) in 10 proteins

GH1 (7): GRB94_07700 [QJC67538.1]; GRB94_04855 [QJC67040.1]; GRB94_01125 (AscB) [QJC66361.1]; GRB94_01225 [QJC66380.1]; GRB94_01130 [QJC66362.1]; GRB94_06020 [QJC67235.1]; GRB94_11290 [QJC68202.1]
GH2 (1): GRB94_11795 (EbgA) [QJC68300.1]
GH3 (1): GRB94_05995 [QJC67231.1]
GH4 (1): GRB94_06830 [QJC67383.1]
GH13 (3): GRB94_06530 [QJC67327.1]; GRB94_07720 [QJC67541.1]; GRB94_06525 [QJC67326.1]
GH18 (2): GRB94_12510 [QJC68436.1]; GRB94_01305 [QJC66396.1]
GH18+GH20 (1): GRB94_00485 [QJC66266.1]
GH23 (2): GRB94_04215 [QJC66922.1]; GRB94_07025 [QJC67421.1]
GH25 (1): GRB94_09620 [QJC67889.1]
GH25+CBM50+CBM50 (2): GRB94_12220 [QJC68382.1]; GRB94_09080 [QJC67789.1]
GH31 (1): GRB94_02235 [QJC66562.1]
GH32 (1): GRB94_07715 [QJC68920.1]
GH35 (1): GRB94_08525 [QJC67688.1]
GH38 (1): GRB94_08065 [QJC67602.1]
GH63 (1): GRB94_00305 (YgjK) [QJC66233.1]
GH65 (2): GRB94_13785 [QJC68676.1]; GRB94_04100 [QJC66901.1]
GH73 (2): GRB94_10375 [QJC68028.1]; GRB94_00900 [QJC66346.1]
GH73+CBM50 (1): GRB94_07800 [QJC67555.1]
GH73+CBM50+CBM50 (1): GRB94_11425 [QJC68229.1]
GH73+CBM50+CBM50+CBM50+CBM50+CBM50+CBM50 (1): GRB94_03380 [QJC66774.1]
GH88 (1): GRB94_10215 [QJC67999.1]
GH92 (1): GRB94_10125 [QJC67982.1]
GH94 (1): GRB94_06000 [QJC67232.1]
GH101 (1): GRB94_08500 [QJC67683.1]
GH105 (1): GRB94_01605 [QJC66454.1]
GH125 (1): GRB94_08070 [QJC67603.1]
GH126 (1): GRB94_03735 [QJC66835.1]
GH136 (1): GRB94_10185 [QJC67993.1]
GH154 (1): GRB94_10220 [QJC68000.1]
GH170 (2): GRB94_10725 [QJC68092.1]; GRB94_07095 [QJC67435.1]
GHnc (1): GRB94_01890 [QJC68853.1]
GT2 (9): GRB94_12740 [QJC68475.1]; GRB94_09630 [QJC67891.1]; GRB94_09710 [QJC67907.1]; GRB94_09720 [QJC67909.1]; GRB94_03750 [QJC66838.1]; GRB94_09655 [QJC67896.1]; GRB94_09605 [QJC67886.1]; GRB94_10975 [QJC68141.1]; GRB94_09685 [QJC67902.1]
GT2+GT2 (2): GRB94_10970 [QJC68140.1]; GRB94_09650 [QJC67895.1]
GT4 (2): GRB94_12635 [QJC68460.1]; GRB94_12640 [QJC68461.1]
GT8 (2): GRB94_08555 [QJC67694.1]; GRB94_08550 [QJC67693.1]
GT26 (1): GRB94_05685 [QJC67173.1]
GT28 (1): GRB94_04730 (MurG) [QJC67016.1]
GT51 (3): GRB94_02820 [QJC66664.1]; GRB94_05560 [QJC67150.1]; GRB94_08220 [QJC67631.1]
GT119 (4): GRB94_10825 [QJC68111.1]; GRB94_06280 [QJC67285.1]; GRB94_11020 [QJC68150.1]; GRB94_06285 [QJC67286.1]
GTnc (1): GRB94_09715 [QJC67908.1]
PL12 (1): GRB94_02545 (fragment) [QJC68859.1]
CE4 (2): GRB94_08590 [QJC67700.1]; GRB94_02410 [QJC66591.1]
CE7 (1): GRB94_05985 [QJC67229.1]
CE9 (2): GRB94_13280 (NagA) [QJC68580.1]; GRB94_06365 (NagA) [QJC67300.1]
AA10 (2): GRB94_14240 [QJC68762.1]; GRB94_01310 [QJC66397.1]
CBM32+PL8 (1): GRB94_13225 [QJC68569.1]
CBM34+GH13 (1): GRB94_06520 [QJC67325.1]
CBM50 (3): GRB94_07150 [QJC67445.1]; GRB94_01670 [QJC66466.1]; GRB94_10945 [QJC68135.1]